Clusters of the STRING functional association network
Organism: Calidris pugnax

Mixed, incl. Processing of SMDT1, and Sulfur-containing amino acid secondary active transmembrane transporter activity: YME1L1 (YME1 like 1 ATPase); SMDT1 (Essential MCU regulator, mitochondrial-like); BCS1L (Mitochondrial chaperone BCS1); STOML1 (Stomatin like 1); MCUR1 (Mitochondrial calcium uniporter regulator 1); SLC25A12 (Solute carrier family 25 member 12); PHB2 (Prohibitin 2); C1QBP (Complement C1q binding protein); AFG3L2 (AFG3 like matrix AAA peptidase subunit 2); GRPEL2 (GrpE like 2, mitochondrial); RHBDL1 (Rhomboid like 1); MAIP1 (Matrix AAA peptidase interacting protein 1); SLC25A13 (Solute carrier family 25 member 13); SPG7 (SPG7 matrix AAA peptidase subunit, paraplegin); PLEKHF1 (Pleckstrin homology and FYVE domain containing 1); MICU3 (Mitochondrial calcium uptake family member 3); LONP1 (Lon peptidase 1, mitochondrial); STOML3 (Stomatin-like protein 3); PHB (Prohibitin); ENSCPUP00000020877 (annotation not available); ENSCPUP00000021415 (annotation not available); MICU2 (Mitochondrial calcium uptake 2); MICU1 (Mitochondrial calcium uptake 1); MCU (Mitochondrial calcium uniporter); MCUB (Mitochondrial calcium uniporter dominant negative beta subunit); RHBDF1 (Rhomboid 5 homolog 1); CLPX (Caseinolytic mitochondrial matrix peptidase chaperone subunit); FGD5 (FYVE, RhoGEF and PH domain containing 5)
Processing of SMDT1, and Prohibitin homologues: YME1L1 (YME1 like 1 ATPase); BCS1L (Mitochondrial chaperone BCS1); STOML1 (Stomatin like 1); PHB2 (Prohibitin 2); C1QBP (Complement C1q binding protein); AFG3L2 (AFG3 like matrix AAA peptidase subunit 2); GRPEL2 (GrpE like 2, mitochondrial); MAIP1 (Matrix AAA peptidase interacting protein 1); SPG7 (SPG7 matrix AAA peptidase subunit, paraplegin); LONP1 (Lon peptidase 1, mitochondrial); STOML3 (Stomatin-like protein 3); PHB (Prohibitin); ENSCPUP00000020877 (annotation not available); ENSCPUP00000021415 (annotation not available); CLPX (Caseinolytic mitochondrial matrix peptidase chaperone subunit)
Peptidase family M41, and Mitochondrial prohibitin complex: YME1L1 (YME1 like 1 ATPase); PHB2 (Prohibitin 2); AFG3L2 (AFG3 like matrix AAA peptidase subunit 2); SPG7 (SPG7 matrix AAA peptidase subunit, paraplegin); ENSCPUP00000020877 (annotation not available)
Mixed, incl. GrpE, and Found in ATP-dependent protease La (LON): BCS1L (Mitochondrial chaperone BCS1); STOML1 (Stomatin like 1); GRPEL2 (GrpE like 2, mitochondrial); LONP1 (Lon peptidase 1, mitochondrial); ENSCPUP00000021415 (annotation not available); CLPX (Caseinolytic mitochondrial matrix peptidase chaperone subunit)
Mixed, incl. Calcium-dependent cysteine-type endopeptidase activity, and Sperm flagellum assembly: ENSCPUP00000000634 (annotation not available); CAPN1 (Calpain 1); MAMLD1 (Mastermind like domain containing 1); CAPN11 (Calpain 11); CAPN6 (Calpain 6); ENSCPUP00000003365 (annotation not available); ENSCPUP00000003380 (annotation not available); LRRIQ1 (Leucine rich repeats and IQ motif containing 1); CAPN5 (Calpain 5); ENSCPUP00000005230 (annotation not available); SP9 (Sp9 transcription factor); KIZ (Kizuna centrosomal protein); GZF1 (GDNF inducible zinc finger protein 1); CAST (Calpastatin); CFAP74 (Cilia and flagella associated protein 74); TMEM52 (Transmembrane protein 52); SPAG17 (Sperm associated antigen 17); ENSCPUP00000008469 (annotation not available); TBX1 (T-box transcription factor 1); ZNF236 (Zinc finger protein 236); ZNF407 (Zinc finger protein 407); MORN3 (MORN repeat-containing protein 3-like); NHS (NHS actin remodeling regulator); RAI2 (Retinoic acid induced 2); TLCD3B (TLC domain containing 3B); CAPN15 (Calpain 15); JPH3 (Junctophilin 3); SPAG6 (Sperm associated antigen 6); CAPN7 (Calpain 7); CFAP69 (Cilia and flagella associated protein 69); ZNF385D (Zinc finger protein 385D); LRRC72 (Leucine rich repeat containing 72); CAPN9 (Calpain 9); ENSCPUP00000018469 (annotation not available); ENSCPUP00000018691 (annotation not available); ENSCPUP00000019111 (annotation not available); ENSCPUP00000020284 (annotation not available); CAPNS2 (Calpain small subunit 2); CAPN3 (Calpain 3); LOC106892755 (Calpain-3-like); CAPN13 (Calpain-13-like); KLF13 (Kruppel like factor 13); MTMR10 (Myotubularin related protein 10); CFAP221 (Cilia and flagella associated protein 221); FAM118B (Family with sequence similarity 118 member B); CCPG1 (Cell cycle progression 1); SLITRK5 (SLIT and NTRK like family member 5); CAPN10 (Calpain 10); CAPN2 (Calpain 2); CAPN8 (Calpain 8); MTMR12 (Myotubularin related protein 12); SPEF2 (Sperm flagellar 2); MYCBP (MYC binding protein); LOC106885302 (Zinc finger protein 883-like); P4HTM (Prolyl 4-hydroxylase, transmembrane); TLCD3A (TLC domain containing 3A)
Mixed, incl. Calcium-dependent cysteine-type endopeptidase activity, and Sperm flagellum assembly: ENSCPUP00000000634 (annotation not available); CAPN1 (Calpain 1); MAMLD1 (Mastermind like domain containing 1); CAPN11 (Calpain 11); CAPN6 (Calpain 6); ENSCPUP00000003365 (annotation not available); ENSCPUP00000003380 (annotation not available); LRRIQ1 (Leucine rich repeats and IQ motif containing 1); CAPN5 (Calpain 5); ENSCPUP00000005230 (annotation not available); SP9 (Sp9 transcription factor); KIZ (Kizuna centrosomal protein); GZF1 (GDNF inducible zinc finger protein 1); CAST (Calpastatin); CFAP74 (Cilia and flagella associated protein 74); TMEM52 (Transmembrane protein 52); SPAG17 (Sperm associated antigen 17); ENSCPUP00000008469 (annotation not available); TBX1 (T-box transcription factor 1); ZNF236 (Zinc finger protein 236); ZNF407 (Zinc finger protein 407); MORN3 (MORN repeat-containing protein 3-like); TLCD3B (TLC domain containing 3B); CAPN15 (Calpain 15); JPH3 (Junctophilin 3); SPAG6 (Sperm associated antigen 6); CAPN7 (Calpain 7); CFAP69 (Cilia and flagella associated protein 69); LRRC72 (Leucine rich repeat containing 72); CAPN9 (Calpain 9); ENSCPUP00000018469 (annotation not available); ENSCPUP00000018691 (annotation not available); ENSCPUP00000019111 (annotation not available); ENSCPUP00000020284 (annotation not available); CAPNS2 (Calpain small subunit 2); CAPN3 (Calpain 3); LOC106892755 (Calpain-3-like); CAPN13 (Calpain-13-like); KLF13 (Kruppel like factor 13); MTMR10 (Myotubularin related protein 10); CFAP221 (Cilia and flagella associated protein 221); FAM118B (Family with sequence similarity 118 member B); CAPN10 (Calpain 10); CAPN2 (Calpain 2); CAPN8 (Calpain 8); MTMR12 (Myotubularin related protein 12); SPEF2 (Sperm flagellar 2); MYCBP (MYC binding protein); LOC106885302 (Zinc finger protein 883-like); P4HTM (Prolyl 4-hydroxylase, transmembrane); TLCD3A (TLC domain containing 3A)
Calcium import into the mitochondrion, and Sulfur-containing amino acid secondary active transmembrane transporter activity: SMDT1 (Essential MCU regulator, mitochondrial-like); MCUR1 (Mitochondrial calcium uniporter regulator 1); SLC25A12 (Solute carrier family 25 member 12); SLC25A13 (Solute carrier family 25 member 13); PLEKHF1 (Pleckstrin homology and FYVE domain containing 1); MICU3 (Mitochondrial calcium uptake family member 3); MICU2 (Mitochondrial calcium uptake 2); MICU1 (Mitochondrial calcium uptake 1); MCU (Mitochondrial calcium uniporter); MCUB (Mitochondrial calcium uniporter dominant negative beta subunit); FGD5 (FYVE, RhoGEF and PH domain containing 5)
Uniplex complex: SMDT1 (Essential MCU regulator, mitochondrial-like); MICU3 (Mitochondrial calcium uptake family member 3); MICU2 (Mitochondrial calcium uptake 2); MICU1 (Mitochondrial calcium uptake 1); MCU (Mitochondrial calcium uniporter)
Mixed, incl. Calcium-dependent cysteine-type endopeptidase activity, and Sperm flagellum assembly: ENSCPUP00000000634 (annotation not available); CAPN1 (Calpain 1); CAPN11 (Calpain 11); CAPN6 (Calpain 6); ENSCPUP00000003365 (annotation not available); ENSCPUP00000003380 (annotation not available); LRRIQ1 (Leucine rich repeats and IQ motif containing 1); CAPN5 (Calpain 5); ENSCPUP00000005230 (annotation not available); SP9 (Sp9 transcription factor); KIZ (Kizuna centrosomal protein); GZF1 (GDNF inducible zinc finger protein 1); CAST (Calpastatin); CFAP74 (Cilia and flagella associated protein 74); TMEM52 (Transmembrane protein 52); SPAG17 (Sperm associated antigen 17); ENSCPUP00000008469 (annotation not available); TBX1 (T-box transcription factor 1); MORN3 (MORN repeat-containing protein 3-like); TLCD3B (TLC domain containing 3B); JPH3 (Junctophilin 3); SPAG6 (Sperm associated antigen 6); CAPN7 (Calpain 7); CFAP69 (Cilia and flagella associated protein 69); LRRC72 (Leucine rich repeat containing 72); CAPN9 (Calpain 9); ENSCPUP00000018469 (annotation not available); ENSCPUP00000018691 (annotation not available); ENSCPUP00000019111 (annotation not available); ENSCPUP00000020284 (annotation not available); CAPNS2 (Calpain small subunit 2); CAPN3 (Calpain 3); LOC106892755 (Calpain-3-like); CAPN13 (Calpain-13-like); KLF13 (Kruppel like factor 13); MTMR10 (Myotubularin related protein 10); CFAP221 (Cilia and flagella associated protein 221); CAPN10 (Calpain 10); CAPN2 (Calpain 2); CAPN8 (Calpain 8); MTMR12 (Myotubularin related protein 12); SPEF2 (Sperm flagellar 2); MYCBP (MYC binding protein); LOC106885302 (Zinc finger protein 883-like); P4HTM (Prolyl 4-hydroxylase, transmembrane); TLCD3A (TLC domain containing 3A)
Protein import into mitochondrial matrix, and Protein insertion into mitochondrial inner membrane: AGK (Acylglycerol kinase); CTDSP1 (CTD small phosphatase 1); TIMM9 (Translocase of inner mitochondrial membrane 9); GRPEL1 (GrpE like 1, mitochondrial); HSPA9 (Heat shock protein family A (Hsp70) member 9); TIMM44 (Translocase of inner mitochondrial membrane 44); TIMM21 (Translocase of inner mitochondrial membrane 21); ENSCPUP00000009852 (annotation not available); TIMM23B (Translocase of inner mitochondrial membrane 23 homolog B); C3orf18 (Chromosome unknown open reading frame, human C3orf18); GFER (Growth factor, augmenter of liver regeneration); DNAJC15 (DnaJ heat shock protein family (Hsp40) member C15); TIMM13 (Translocase of inner mitochondrial membrane 13); ENSCPUP00000018974 (annotation not available); DNAJC19 (DnaJ heat shock protein family (Hsp40) member C19); ENSCPUP00000020676 (annotation not available); PAX3 (Paired box 3); TIMM17A (Translocase of inner mitochondrial membrane 17A); TIMM10 (Translocase of inner mitochondrial membrane 10); ENSCPUP00000023903 (annotation not available); ROMO1 (Reactive oxygen species modulator 1); PAX6 (Paired box 6); PAM16 (Presequence translocase associated motor 16); PAX7 (Paired box 7); CHCHD4 (Coiled-coil-helix-coiled-coil-helix domain containing 4); TIMM22 (Translocase of inner mitochondrial membrane 22)
TIM23 mitochondrial import inner membrane translocase complex: GRPEL1 (GrpE like 1, mitochondrial); HSPA9 (Heat shock protein family A (Hsp70) member 9); TIMM44 (Translocase of inner mitochondrial membrane 44); TIMM21 (Translocase of inner mitochondrial membrane 21); ENSCPUP00000009852 (annotation not available); TIMM23B (Translocase of inner mitochondrial membrane 23 homolog B); DNAJC19 (DnaJ heat shock protein family (Hsp40) member C19); TIMM17A (Translocase of inner mitochondrial membrane 17A); ROMO1 (Reactive oxygen species modulator 1); PAM16 (Presequence translocase associated motor 16)
TIM23 mitochondrial import inner membrane translocase complex: TIMM21 (Translocase of inner mitochondrial membrane 21); ENSCPUP00000009852 (annotation not available); TIMM23B (Translocase of inner mitochondrial membrane 23 homolog B); TIMM17A (Translocase of inner mitochondrial membrane 17A); PAM16 (Presequence translocase associated motor 16)
Mixed, incl. Calcium-dependent cysteine-type endopeptidase activity, and Sperm flagellum assembly: ENSCPUP00000000634 (annotation not available); CAPN1 (Calpain 1); CAPN11 (Calpain 11); CAPN6 (Calpain 6); ENSCPUP00000003365 (annotation not available); ENSCPUP00000003380 (annotation not available); LRRIQ1 (Leucine rich repeats and IQ motif containing 1); CAPN5 (Calpain 5); SP9 (Sp9 transcription factor); CAST (Calpastatin); CFAP74 (Cilia and flagella associated protein 74); TMEM52 (Transmembrane protein 52); SPAG17 (Sperm associated antigen 17); ENSCPUP00000008469 (annotation not available); TBX1 (T-box transcription factor 1); MORN3 (MORN repeat-containing protein 3-like); TLCD3B (TLC domain containing 3B); JPH3 (Junctophilin 3); SPAG6 (Sperm associated antigen 6); CAPN7 (Calpain 7); CFAP69 (Cilia and flagella associated protein 69); LRRC72 (Leucine rich repeat containing 72); CAPN9 (Calpain 9); ENSCPUP00000018469 (annotation not available); ENSCPUP00000019111 (annotation not available); ENSCPUP00000020284 (annotation not available); CAPNS2 (Calpain small subunit 2); CAPN3 (Calpain 3); LOC106892755 (Calpain-3-like); CAPN13 (Calpain-13-like); KLF13 (Kruppel like factor 13); MTMR10 (Myotubularin related protein 10); CFAP221 (Cilia and flagella associated protein 221); CAPN10 (Calpain 10); CAPN2 (Calpain 2); CAPN8 (Calpain 8); MTMR12 (Myotubularin related protein 12); SPEF2 (Sperm flagellar 2); MYCBP (MYC binding protein); P4HTM (Prolyl 4-hydroxylase, transmembrane); TLCD3A (TLC domain containing 3A)
Protein insertion into mitochondrial inner membrane, and Paired Box domain: AGK (Acylglycerol kinase); TIMM9 (Translocase of inner mitochondrial membrane 9); GFER (Growth factor, augmenter of liver regeneration); TIMM13 (Translocase of inner mitochondrial membrane 13); ENSCPUP00000020676 (annotation not available); PAX3 (Paired box 3); TIMM10 (Translocase of inner mitochondrial membrane 10); PAX6 (Paired box 6); CHCHD4 (Coiled-coil-helix-coiled-coil-helix domain containing 4); TIMM22 (Translocase of inner mitochondrial membrane 22)
TIM22 mitochondrial import inner membrane insertion complex, and Tim10/DDP family zinc finger: AGK (Acylglycerol kinase); TIMM9 (Translocase of inner mitochondrial membrane 9); TIMM10 (Translocase of inner mitochondrial membrane 10); PAX6 (Paired box 6); TIMM22 (Translocase of inner mitochondrial membrane 22)
Mitochondrial pyruvate carriers, and SNARE associated Golgi protein: MPC2 (Mitochondrial pyruvate carrier 2); TMEM126A (Transmembrane protein 126A-like); TMEM41A (Transmembrane protein 41A); MPC1 (Mitochondrial pyruvate carrier 1); C12orf49 (Chromosome unknown open reading frame, human C12orf49)
Mixed, incl. Proton-transporting ATP synthase complex assembly, and Respiratory chain complex III assembly: FMC1 (Formation of mitochondrial complex V assembly factor 1 homolog); FAM83C (Family with sequence similarity 83 member C); UQCC1 (Ubiquinol-cytochrome-c reductase complex assembly factor 1); COX20 (Cytochrome c oxidase assembly factor COX20); FAM83A (Family with sequence similarity 83 member A); ZHX3 (Zinc fingers and homeoboxes 3); ATPAF2 (ATP synthase mitochondrial F1 complex assembly factor 2); ATPAF1 (ATP synthase mitochondrial F1 complex assembly factor 1); SAMD11 (Sterile alpha motif domain containing 11); ENSCPUP00000021364 (annotation not available); UQCC2 (Ubiquinol-cytochrome-c reductase complex assembly factor 2); RBM33 (RNA binding motif protein 33)
Mixed, incl. Calcium-dependent cysteine-type endopeptidase activity, and Sperm flagellum assembly: CAPN1 (Calpain 1); CAPN11 (Calpain 11); CAPN6 (Calpain 6); LRRIQ1 (Leucine rich repeats and IQ motif containing 1); CAPN5 (Calpain 5); CAST (Calpastatin); CFAP74 (Cilia and flagella associated protein 74); TMEM52 (Transmembrane protein 52); SPAG17 (Sperm associated antigen 17); MORN3 (MORN repeat-containing protein 3-like); TLCD3B (TLC domain containing 3B); JPH3 (Junctophilin 3); SPAG6 (Sperm associated antigen 6); CAPN7 (Calpain 7); CFAP69 (Cilia and flagella associated protein 69); LRRC72 (Leucine rich repeat containing 72); CAPN9 (Calpain 9); ENSCPUP00000018469 (annotation not available); ENSCPUP00000019111 (annotation not available); ENSCPUP00000020284 (annotation not available); CAPNS2 (Calpain small subunit 2); CAPN3 (Calpain 3); LOC106892755 (Calpain-3-like); CAPN13 (Calpain-13-like); MTMR10 (Myotubularin related protein 10); CFAP221 (Cilia and flagella associated protein 221); CAPN10 (Calpain 10); CAPN2 (Calpain 2); CAPN8 (Calpain 8); MTMR12 (Myotubularin related protein 12); SPEF2 (Sperm flagellar 2); MYCBP (MYC binding protein); P4HTM (Prolyl 4-hydroxylase, transmembrane); TLCD3A (TLC domain containing 3A)
Respiratory chain complex III assembly, and Protein self-association: FAM83C (Family with sequence similarity 83 member C); UQCC1 (Ubiquinol-cytochrome-c reductase complex assembly factor 1); SAMD11 (Sterile alpha motif domain containing 11); UQCC2 (Ubiquinol-cytochrome-c reductase complex assembly factor 2); RBM33 (RNA binding motif protein 33)
Mixed, incl. Calpain-like thiol protease family., and Myotubularin-associated protein: LRRIQ1 (Leucine rich repeats and IQ motif containing 1); CFAP74 (Cilia and flagella associated protein 74); TMEM52 (Transmembrane protein 52); SPAG17 (Sperm associated antigen 17); MORN3 (MORN repeat-containing protein 3-like); TLCD3B (TLC domain containing 3B); SPAG6 (Sperm associated antigen 6); CAPN7 (Calpain 7); CFAP69 (Cilia and flagella associated protein 69); LRRC72 (Leucine rich repeat containing 72); ENSCPUP00000018469 (annotation not available); ENSCPUP00000020284 (annotation not available); CAPN3 (Calpain 3); CAPN13 (Calpain-13-like); MTMR10 (Myotubularin related protein 10); CFAP221 (Cilia and flagella associated protein 221); MTMR12 (Myotubularin related protein 12); SPEF2 (Sperm flagellar 2); MYCBP (MYC binding protein); P4HTM (Prolyl 4-hydroxylase, transmembrane); TLCD3A (TLC domain containing 3A)
Iron-sulfur cluster assembly: LTO1 (LTO1 maturation factor of ABCE1); GLRX3 (Glutaredoxin 3); ENSCPUP00000000745 (annotation not available); GLRX5 (Glutaredoxin 5); ISCA2 (Iron-sulfur cluster assembly 2); ENSCPUP00000002614 (annotation not available); NUBPL (Nucleotide binding protein like); NARF (Nuclear prelamin A recognition factor); ISCU (Iron-sulfur cluster assembly enzyme); BOLA3 (bolA family member 3); MOCOS (Molybdenum cofactor sulfurase); FXN (Frataxin); HSCB (HscB mitochondrial iron-sulfur cluster cochaperone); YAE1 (YAE1 maturation factor of ABCE1); CIAO2A (Cytosolic iron-sulfur assembly component 2A); NDOR1 (NADPH dependent diflavin oxidoreductase 1); ENSCPUP00000011559 (annotation not available); CIAO2B (Cytosolic iron-sulfur assembly component 2B); MMS19 (MMS19 homolog, cytosolic iron-sulfur assembly component); SCLY (Selenocysteine lyase); CIAPIN1 (Cytokine induced apoptosis inhibitor 1); NFU1 (NFU1 iron-sulfur cluster scaffold); CIAO3 (Cytosolic iron-sulfur assembly component 3); ISCA1 (Iron-sulfur cluster assembly 1); CIAO1 (Cytosolic iron-sulfur assembly component 1); NUBP1 (Nucleotide binding protein 1); NFS1 (NFS1 cysteine desulfurase); NUBP2 (Nucleotide binding protein 2); ABCB7 (ATP binding cassette subfamily B member 7)
Iron-sulfur cluster assembly: LTO1 (LTO1 maturation factor of ABCE1); NUBPL (Nucleotide binding protein like); NARF (Nuclear prelamin A recognition factor); YAE1 (YAE1 maturation factor of ABCE1); CIAO2A (Cytosolic iron-sulfur assembly component 2A); NDOR1 (NADPH dependent diflavin oxidoreductase 1); ENSCPUP00000011559 (annotation not available); CIAO2B (Cytosolic iron-sulfur assembly component 2B); MMS19 (MMS19 homolog, cytosolic iron-sulfur assembly component); CIAPIN1 (Cytokine induced apoptosis inhibitor 1); CIAO3 (Cytosolic iron-sulfur assembly component 3); CIAO1 (Cytosolic iron-sulfur assembly component 1); NUBP1 (Nucleotide binding protein 1); NUBP2 (Nucleotide binding protein 2); ABCB7 (ATP binding cassette subfamily B member 7)
CIA complex, and Iron hydrogenase small subunit: NARF (Nuclear prelamin A recognition factor); CIAO2A (Cytosolic iron-sulfur assembly component 2A); NDOR1 (NADPH dependent diflavin oxidoreductase 1); ENSCPUP00000011559 (annotation not available); CIAO2B (Cytosolic iron-sulfur assembly component 2B); MMS19 (MMS19 homolog, cytosolic iron-sulfur assembly component); CIAPIN1 (Cytokine induced apoptosis inhibitor 1); CIAO3 (Cytosolic iron-sulfur assembly component 3); CIAO1 (Cytosolic iron-sulfur assembly component 1); NUBP1 (Nucleotide binding protein 1)
CIA complex: CIAO2A (Cytosolic iron-sulfur assembly component 2A); CIAO2B (Cytosolic iron-sulfur assembly component 2B); MMS19 (MMS19 homolog, cytosolic iron-sulfur assembly component); CIAO3 (Cytosolic iron-sulfur assembly component 3); CIAO1 (Cytosolic iron-sulfur assembly component 1)
Protein maturation by iron-sulfur cluster transfer, and Iron incorporation into metallo-sulfur cluster: GLRX3 (Glutaredoxin 3); ENSCPUP00000000745 (annotation not available); GLRX5 (Glutaredoxin 5); ISCA2 (Iron-sulfur cluster assembly 2); ENSCPUP00000002614 (annotation not available); ISCU (Iron-sulfur cluster assembly enzyme); BOLA3 (bolA family member 3); MOCOS (Molybdenum cofactor sulfurase); FXN (Frataxin); SCLY (Selenocysteine lyase); NFU1 (NFU1 iron-sulfur cluster scaffold); ISCA1 (Iron-sulfur cluster assembly 1); NFS1 (NFS1 cysteine desulfurase)
Mixed, incl. Iron-sulphur cluster biosynthesis, and MOSC domain: ISCA2 (Iron-sulfur cluster assembly 2); ISCU (Iron-sulfur cluster assembly enzyme); MOCOS (Molybdenum cofactor sulfurase); SCLY (Selenocysteine lyase); NFU1 (NFU1 iron-sulfur cluster scaffold); ISCA1 (Iron-sulfur cluster assembly 1)
Mixed, incl. Sperm flagellum assembly, and Sphingosine N-acyltransferase activity: LRRIQ1 (Leucine rich repeats and IQ motif containing 1); CFAP74 (Cilia and flagella associated protein 74); TMEM52 (Transmembrane protein 52); SPAG17 (Sperm associated antigen 17); TLCD3B (TLC domain containing 3B); SPAG6 (Sperm associated antigen 6); CFAP69 (Cilia and flagella associated protein 69); LRRC72 (Leucine rich repeat containing 72); ENSCPUP00000018469 (annotation not available); ENSCPUP00000020284 (annotation not available); CFAP221 (Cilia and flagella associated protein 221); MTMR12 (Myotubularin related protein 12); SPEF2 (Sperm flagellar 2); MYCBP (MYC binding protein); P4HTM (Prolyl 4-hydroxylase, transmembrane); TLCD3A (TLC domain containing 3A)
Janus/Ocnus family (Ocnus), and Protein secretion: DGCR6L (DiGeorge syndrome critical region gene 6 like); TANGO2 (Transport and golgi organization 2 homolog); PHPT1 (Phosphohistidine phosphatase 1); ENSCPUP00000014814 (annotation not available); ENSCPUP00000029853 (annotation not available)
Mixed, incl. Manchette, and Transmembrane 52: CFAP74 (Cilia and flagella associated protein 74); TMEM52 (Transmembrane protein 52); SPAG17 (Sperm associated antigen 17); SPAG6 (Sperm associated antigen 6); CFAP69 (Cilia and flagella associated protein 69); LRRC72 (Leucine rich repeat containing 72); ENSCPUP00000018469 (annotation not available); CFAP221 (Cilia and flagella associated protein 221); SPEF2 (Sperm flagellar 2); MYCBP (MYC binding protein); P4HTM (Prolyl 4-hydroxylase, transmembrane)
Cadherin repeats., and Cadherin binding: PKP4 (Plakophilin 4); ENSCPUP00000000620 (annotation not available); DCHS1 (Dachsous cadherin-related 1); FAT2 (FAT atypical cadherin 2); CDH17 (Cadherin 17); ENSCPUP00000004101 (annotation not available); ENSCPUP00000007323 (annotation not available); LOC106900456 (Protocadherin beta-15-like); ENSCPUP00000007763 (annotation not available); ENSCPUP00000007784 (annotation not available); CDH22 (Cadherin 22); CTNNAL1 (Catenin alpha like 1); ARVCF (ARVCF delta catenin family member); LOC106897703 (Protocadherin gamma-B5-like); CDH19 (Cadherin 19); CDH7 (Cadherin 7); PCDH7 (Protocadherin 7); ENSCPUP00000010508 (annotation not available); ENSCPUP00000010776 (annotation not available); PTPRM (Protein tyrosine phosphatase receptor type M); ENSCPUP00000011170 (annotation not available); CDH4 (Cadherin 4); CDH5 (Cadherin 5); CDH26 (Cadherin 26); CDH11 (Cadherin 11); CDH8 (Cadherin 8); ENSCPUP00000012133 (annotation not available); ENSCPUP00000012162 (annotation not available); CDH13 (Cadherin 13); LIX1L (Limb and CNS expressed 1 like); DCHS2 (Dachsous cadherin-related 2); ARMC2 (Armadillo repeat containing 2); CDH15 (Cadherin 15); LOC106888173 (B-cadherin-like); LOC106888132 (Neural-cadherin-like); ENSCPUP00000016163 (annotation not available); ENSCPUP00000016165 (annotation not available); PCDH20 (Protocadherin 20); CTNNA3 (Catenin alpha 3); PCDH8 (Protocadherin 8); CNMD (Chondromodulin); RERE (Arginine-glutamic acid dipeptide repeats); ENSCPUP00000019541 (annotation not available); ENSCPUP00000021200 (annotation not available); ENSCPUP00000021202 (annotation not available); ENSCPUP00000021204 (annotation not available); LHFPL2 (LHFPL tetraspan subfamily member 2); JUP (Junction plakoglobin); CTNND1 (Catenin delta 1); FAT1 (FAT atypical cadherin 1); CTNND2 (Catenin delta 2); CDH18 (Cadherin 18); LOC106887512 (Cadherin-12); CDH10 (Cadherin 10); CDH9 (Cadherin 9); CDH6 (Cadherin 6); CDH20 (Cadherin 20); CDH2 (Cadherin 2); ENSCPUP00000029412 (annotation not available); ENSCPUP00000029417 (annotation not available)
